Organism: Phyllostachys edulis
Source: MapMan bin assignment (PLAZA 5.0)

Genes assigned to this bin (7):
PH02Gene46970 PH02Gene34836 PH02Gene13290 PH02Gene24426 PH02Gene34835 PH02Gene49671 PH02Gene19656

MapMan bin: Chromatin organisation > post-translational histone modification > histone deacetylation > HD1 histone deacetylase family > class-I histone deacetylase activities > SNL-HDA19 histone deacetylase complex > key scaffold component SNL
Identifier: 12.3.2.1.1.2.2
Parent bin: Chromatin organisation > post-translational histone modification > histone deacetylation > HD1 histone deacetylase family > class-I histone deacetylase activities > SNL-HDA19 histone deacetylase complex
